Cell cycle organisation > cytokinesis > cell-plate formation > cell-plate-SNARE assembly protein (SEC11/KEULE)
Saccharum spontaneum, MapMan bin assignment (PLAZA 5.0)

Identifier: 13.4.2.4
Parent bin: Cell cycle organisation > cytokinesis > cell-plate formation

Genes assigned to this bin (10):
Sspon.05G0027070-1B Sspon.08G0016110-3D Sspon.08G0016070-2B Sspon.05G0013520-2C Sspon.05G0013520-1A Sspon.05G0013520-3D Sspon.04G0036710-1D Sspon.08G0016060-2B Sspon.05G0027070-2C Sspon.08G0016110-1A
